L-tryptophan degradation via kynurenine pathway in Pochonia chlamydosporia 170

Class: Amino-acid degradation. Proteins placed by automatic annotation (unreviewed entries).

Sub-pathway: L-kynurenine from L-tryptophan
Step 2 of 2: arylformamidase (EC 3.5.1.9). Genes: VFPPC_10396 (A0A179F1J6), VFPPC_01486 (A0A179G7W0)
  N-formyl-L-kynurenine + H2O = L-kynurenine + formate + H(+) [RHEA:13009]
